XMP biosynthesis via de novo pathway in Metapseudomonas resinovorans NBRC 106553

Class: Purine metabolism. Proteins placed by automatic annotation (unreviewed entries).

Sub-pathway: XMP from IMP
Step 1 of 1: IMP dehydrogenase (EC 1.1.1.205). Genes: guaB (PCA10_11580, S6AG33)
  IMP + NAD(+) + H2O = XMP + NADH + H(+) [RHEA:11708]
